Myo-inositol biosynthesis in Cryomyces minteri

Class: Polyol metabolism. Proteins placed by automatic annotation (unreviewed entries).

Sub-pathway: myo-inositol from D-glucose 6-phosphate
Step 1 of 2: inositol-3-phosphate synthase (EC 5.5.1.4). Genes: B0A49_06068 (A0A4U0X8B4)
  D-glucose 6-phosphate = 1D-myo-inositol 3-phosphate [RHEA:10716]
Step 2 of 2: inositol-phosphate phosphatase (EC 3.1.3.25). Genes: B0A49_05490 (A0A4U0X4S1), B0A49_05616 (A0A4U0XCM7)
  a myo-inositol phosphate + H2O = myo-inositol + phosphate [RHEA:24056]
